# Protein modification > phosphorylation > CMGC protein kinase superfamily > CDK protein kinase families > protein kinase (CDKD/CDK7)

Organism: Chenopodium quinoa
Source: MapMan bin assignment (MapMan store resource 546)

Genes assigned to this bin (1):
- aur62029943-ra

Identifier: 18.4.3.1.4
Parent bin: Protein modification > phosphorylation > CMGC protein kinase superfamily > CDK protein kinase families
